Protein lipoylation via endogenous pathway in Insolitispirillum peregrinum

Class: Protein modification. Proteins placed by automatic annotation (unreviewed entries).

Sub-pathway: protein N(6)-(lipoyl)lysine from octanoyl-[acyl-carrier-protein]
Step 1 of 2: lipoyl(octanoyl) transferase (EC 2.3.1.181). Genes: lipB (SAMN05421779_103589, A0A1N7LVX9)
  octanoyl-[ACP] + L-lysyl-[protein] = N(6)-octanoyl-L-lysyl-[protein] + holo-[ACP] + H(+) [RHEA:17665]
Step 2 of 2: lipoyl synthase (EC 2.8.1.8). Genes: lipA (SAMN05421779_101481, A0A1N7IQF2)
  [[Fe-S] cluster scaffold protein carrying a second [4Fe-4S](2+) cluster] + N(6)-octanoyl-L-lysyl-[protein] + 2 oxidized [2Fe-2S]-[ferredoxin] + 2 S-adenosyl-L-methionine + 4 H(+) = [[Fe-S] cluster scaffold protein] + N(6)-[(R)-dihydrolipoyl]-L-lysyl-[protein] + 4 Fe(3+) + 2 hydrogen sulfide + 2 5'-deoxyadenosine + 2 L-methionine + 2 reduced [2Fe-2S]-[ferredoxin] [RHEA:16585]
